Fatty acid biosynthesis in Pseudomonas syringae pv. pisi str. 1704B

Class: Lipid metabolism. Proteins placed by automatic annotation (unreviewed entries).

Member: 3-hydroxyacyl-[acyl-carrier-protein] dehydratase (EC 4.2.1.59); trans-2-decenoyl-[acyl-carrier-protein] isomerase (EC 5.3.3.14). Genes: fabA (PSYPI_14138, F3G8R0)
  a (3R)-hydroxyacyl-[ACP] = a (2E)-enoyl-[ACP] + H2O [RHEA:13097]
  (3R)-hydroxydecanoyl-[ACP] = (2E)-decenoyl-[ACP] + H2O [RHEA:41860]
  (2E)-decenoyl-[ACP] = (3Z)-decenoyl-[ACP] [RHEA:23568]
Member: 3-oxoacyl-[acyl-carrier-protein] reductase (EC 1.1.1.100). Genes: fabG (PSYPI_27669, F3GFN7)
  a (3R)-hydroxyacyl-[ACP] + NADP(+) = a 3-oxoacyl-[ACP] + NADPH + H(+) [RHEA:17397]
Member: beta-ketoacyl-[acyl-carrier-protein] synthase I (EC 2.3.1.41). Genes: PSYPI_14143 (F3G8R1)
  a fatty acyl-[ACP] + malonyl-[ACP] + H(+) = a 3-oxoacyl-[ACP] + holo-[ACP] + CO2 [RHEA:22836]
  (3Z)-decenoyl-[ACP] + malonyl-[ACP] + H(+) = 3-oxo-(5Z)-dodecenoyl-[ACP] + holo-[ACP] + CO2 [RHEA:54940]
Other members. Genes: PSYPI_05483 (F3G495), PSYPI_05488 (F3G496), PSYPI_05988 (F3G4I0), PSYPI_11649 (F3G7F6), PSYPI_11654 (F3G7F7), PSYPI_23132 (F3GDC8), PSYPI_23152 (F3GDD2), PSYPI_27659 (F3GFN5), acpP (PSYPI_27664, F3GFN6)
